Iron-sulfur cluster biosynthesis in Laetiporus sulphureus 93-53

Class: Cofactor biosynthesis. Proteins placed by automatic annotation (unreviewed entries).

Other members. Genes: LAESUDRAFT_808408 (A0A165ICN4)
